Regulon: Bostr.26959s0022 targets
Species: Boechera stricta
Database: PlantRegMap
Method: promoter scan with the factor's binding motif, no further support

Genes with the motif in their promoter (341):
Bostr.0124s0013, Bostr.0124s0100, Bostr.0124s0101, Bostr.0124s0147, Bostr.0124s0149, Bostr.0124s0150, Bostr.0124s0194, Bostr.0556s0084, Bostr.0556s0110, Bostr.0556s0191, Bostr.0556s0260, Bostr.0556s0288, Bostr.0556s0291, Bostr.0556s0489, Bostr.0556s0513, Bostr.0556s0538, Bostr.0556s0762, Bostr.0568s0076, Bostr.0568s0104, Bostr.0568s0144, Bostr.0568s0230, Bostr.0568s0231, Bostr.0568s0296, Bostr.0568s0326, Bostr.0568s0540,
Bostr.0568s0566, Bostr.0597s0021, Bostr.0597s0095, Bostr.0597s0140, Bostr.0597s0207, Bostr.0597s0209, Bostr.0597s0210, Bostr.0697s0023, Bostr.0697s0113, Bostr.10040s0064, Bostr.10040s0131, Bostr.10040s0137, Bostr.10040s0151, Bostr.10064s0001, Bostr.10064s0002, Bostr.10064s0022, Bostr.10064s0026, Bostr.10199s0014, Bostr.10199s0032, Bostr.10199s0058, Bostr.10199s0128, Bostr.10273s0001, Bostr.10273s0053, Bostr.10273s0220, Bostr.10273s0224,
Bostr.10273s0250, Bostr.10273s0267, Bostr.10273s0280, Bostr.10273s0411, Bostr.10273s0458, Bostr.10323s0001, Bostr.1040s0053, Bostr.10689s0058, Bostr.10689s0120, Bostr.12302s0067, Bostr.12302s0087, Bostr.12302s0141, Bostr.12645s0004, Bostr.12645s0035, Bostr.12645s0039, Bostr.12659s0001, Bostr.12659s0388, Bostr.12938s0002, Bostr.13129s0081, Bostr.13129s0124, Bostr.13129s0158, Bostr.13129s0177, Bostr.13129s0239, Bostr.13129s0271, Bostr.13129s0273,
Bostr.13129s0326, Bostr.13129s0496, Bostr.13129s0510, Bostr.13129s0511, Bostr.13158s0103, Bostr.13158s0128, Bostr.13158s0148, Bostr.13158s0278, Bostr.13175s0030, Bostr.13208s0010, Bostr.13208s0059, Bostr.13671s0173, Bostr.13671s0421, Bostr.13671s0422, Bostr.13671s0446, Bostr.13671s0451, Bostr.13671s0460, Bostr.14419s0046, Bostr.1460s0027, Bostr.1460s0069, Bostr.1460s0070, Bostr.1460s0169, Bostr.1460s0192, Bostr.1460s0204, Bostr.14770s0001,
Bostr.15654s0015, Bostr.15654s0016, Bostr.15654s0068, Bostr.15697s0057, Bostr.15697s0098, Bostr.15697s0268, Bostr.15697s0288, Bostr.15697s0367, Bostr.15697s0407, Bostr.15697s0429, Bostr.15774s0192, Bostr.1693s0001, Bostr.1774s0003, Bostr.18351s0072, Bostr.18351s0179, Bostr.18351s0230, Bostr.18351s0444, Bostr.18362s0001, Bostr.18473s0084, Bostr.18473s0168, Bostr.18473s0181, Bostr.18473s0238, Bostr.18473s0329, Bostr.18473s0376, Bostr.18473s0377,
Bostr.19424s0018, Bostr.19424s0077, Bostr.19424s0130, Bostr.19424s0223, Bostr.19424s0224, Bostr.19424s0281, Bostr.19424s0337, Bostr.19424s0406, Bostr.19424s0593, Bostr.19424s0623, Bostr.19424s0682, Bostr.19424s0706, Bostr.19424s1029, Bostr.19424s1041, Bostr.19424s1047, Bostr.19424s1080, Bostr.19424s1136, Bostr.19424s1137, Bostr.19424s1151, Bostr.19479s0001, Bostr.20129s0091, Bostr.20129s0190, Bostr.20129s0269, Bostr.20129s0343, Bostr.20129s0464,
Bostr.20505s0008, Bostr.20505s0145, Bostr.20505s0157, Bostr.20903s0013, Bostr.20903s0026, Bostr.20903s0205, Bostr.20910s0016, Bostr.2128s0010, Bostr.2128s0098, Bostr.21879s0002, Bostr.22252s0020, Bostr.22252s0117, Bostr.22252s0374, Bostr.23493s0002, Bostr.23599s0001, Bostr.23794s0231, Bostr.23794s0254, Bostr.23794s0258, Bostr.23794s0377, Bostr.23794s0534, Bostr.23794s0564, Bostr.23794s0574, Bostr.23794s0725, Bostr.23794s0726, Bostr.23794s0778,
Bostr.23794s0813, Bostr.23794s0815, Bostr.23794s0831, Bostr.23997s0025, Bostr.24399s0030, Bostr.24482s0001, Bostr.24513s0025, Bostr.24513s0100, Bostr.24513s0152, Bostr.25219s0030, Bostr.25219s0123, Bostr.25219s0294, Bostr.25219s0326, Bostr.25219s0371, Bostr.25219s0453, Bostr.25219s0471, Bostr.25219s0494, Bostr.25375s0020, Bostr.25463s0044, Bostr.25463s0071, Bostr.25463s0117, Bostr.25463s0121, Bostr.25463s0122, Bostr.25463s0125, Bostr.25463s0126,
Bostr.25463s0127, Bostr.25463s0208, Bostr.25463s0234, Bostr.25463s0274, Bostr.25463s0299, Bostr.25463s0303, Bostr.25494s0002, Bostr.25542s0019, Bostr.25542s0027, Bostr.25542s0225, Bostr.2570s0030, Bostr.2570s0031, Bostr.2570s0105, Bostr.2570s0154, Bostr.2570s0190, Bostr.2570s0249, Bostr.2570s0324, Bostr.2570s0328, Bostr.2570s0333, Bostr.25993s0203, Bostr.25993s0302, Bostr.25993s0309, Bostr.25993s0310, Bostr.25993s0364, Bostr.25993s0509,
Bostr.26326s0153, Bostr.26326s0157, Bostr.26527s0108, Bostr.26527s0109, Bostr.26527s0180, Bostr.26527s0181, Bostr.26527s0373, Bostr.26527s0374, Bostr.26527s0389, Bostr.26675s0168, Bostr.26675s0208, Bostr.26675s0356, Bostr.26833s0005, Bostr.26833s0216, Bostr.26833s0223, Bostr.26833s0537, Bostr.26959s0124, Bostr.26959s0175, Bostr.26959s0199, Bostr.26959s0217, Bostr.27895s0007, Bostr.27991s0039, Bostr.28625s0010, Bostr.28625s0016, Bostr.28625s0036,
Bostr.28625s0049, Bostr.28625s0102, Bostr.28794s0008, Bostr.2902s0079, Bostr.2902s0098, Bostr.2902s0283, Bostr.2902s0287, Bostr.2902s0383, Bostr.2902s0384, Bostr.29044s0114, Bostr.29223s0044, Bostr.29223s0054, Bostr.29223s0106, Bostr.29223s0188, Bostr.29223s0202, Bostr.29223s0206, Bostr.29514s0016, Bostr.29827s0034, Bostr.29827s0037, Bostr.29827s0060, Bostr.29827s0133, Bostr.2983s0044, Bostr.2983s0062, Bostr.2983s0076, Bostr.30275s0020,
Bostr.30275s0078, Bostr.30275s0212, Bostr.30275s0213, Bostr.30275s0277, Bostr.30275s0293, Bostr.30275s0349, Bostr.30275s0350, Bostr.30275s0360, Bostr.30275s0465, Bostr.3148s0082, Bostr.3148s0085, Bostr.3279s0017, Bostr.3288s0075, Bostr.3288s0093, Bostr.3288s0132, Bostr.3359s0015, Bostr.3359s0108, Bostr.3640s0011, Bostr.3751s0031, Bostr.5325s0034, Bostr.5763s0035, Bostr.5763s0085, Bostr.6758s0016, Bostr.6864s0028, Bostr.6864s0032,
Bostr.6864s0093, Bostr.6864s0124, Bostr.6864s0161, Bostr.6864s0265, Bostr.7128s0329, Bostr.7128s0362, Bostr.7128s0476, Bostr.7128s0508, Bostr.7128s0632, Bostr.7128s0706, Bostr.7305s0032, Bostr.7305s0048, Bostr.7867s0087, Bostr.7867s0276, Bostr.7867s0609, Bostr.7867s0900, Bostr.7867s0974, Bostr.7867s1078, Bostr.7867s1101, Bostr.7867s1108, Bostr.7867s1165, Bostr.7867s1268, Bostr.7867s1327, Bostr.7867s1406, Bostr.7867s1444,
Bostr.7867s1523, Bostr.7867s1552, Bostr.7903s0062, Bostr.7903s0092, Bostr.7903s0126, Bostr.7903s0127, Bostr.7903s0175, Bostr.8169s0005, Bostr.8169s0018, Bostr.8169s0021, Bostr.8169s0026, Bostr.8169s0028, Bostr.8435s0001, Bostr.8819s0002, Bostr.8819s0092, Bostr.9638s0041
